Isopentenyl diphosphate biosynthesis via DXP pathway in Kocuria tytonicola

Class: Isoprenoid biosynthesis. Proteins placed by automatic annotation (unreviewed entries).

Sub-pathway: isopentenyl diphosphate from 1-deoxy-D-xylulose 5-phosphate
Step 1 of 6: 1-deoxy-D-xylulose-5-phosphate reductoisomerase (EC 1.1.1.267). Genes: dxr (EAE32_09500, A0A3L9L0A3)
  2-C-methyl-D-erythritol 4-phosphate + NADP(+) = 1-deoxy-D-xylulose 5-phosphate + NADPH + H(+) [RHEA:13717]
Step 3 of 6: 4-(cytidine 5'-diphospho)-2-C-methyl-D-erythritol kinase (EC 2.7.1.148). Genes: ispE (EAE32_08925, A0A3L9L0U9)
  4-CDP-2-C-methyl-D-erythritol + ATP = 4-CDP-2-C-methyl-D-erythritol 2-phosphate + ADP + H(+) [RHEA:18437]
Step 4 of 6: 2-C-methyl-D-erythritol 2,4-cyclodiphosphate synthase (EC 4.6.1.12). Genes: ispF (EAE32_11040, A0A3L9L104)
  4-CDP-2-C-methyl-D-erythritol 2-phosphate = 2-C-methyl-D-erythritol 2,4-cyclic diphosphate + CMP [RHEA:23864]
Step 5 of 6: (E)-4-hydroxy-3-methylbut-2-enyl-diphosphate synthase (flavodoxin) (EC 1.17.7.3). Genes: ispG (EAE32_09520, A0A3L9L143)
  (2E)-4-hydroxy-3-methylbut-2-enyl diphosphate + oxidized [flavodoxin] + H2O + 2 H(+) = 2-C-methyl-D-erythritol 2,4-cyclic diphosphate + reduced [flavodoxin] [RHEA:43604]
Step 6 of 6: 4-hydroxy-3-methylbut-2-enyl diphosphate reductase (EC 1.17.7.4). Genes: ispH (EAE32_04680, A0A3L9L647)
  dimethylallyl diphosphate + 2 oxidized [2Fe-2S]-[ferredoxin] + H2O = (2E)-4-hydroxy-3-methylbut-2-enyl diphosphate + 2 reduced [2Fe-2S]-[ferredoxin] + 2 H(+) [RHEA:24825]
  isopentenyl diphosphate + 2 oxidized [2Fe-2S]-[ferredoxin] + H2O = (2E)-4-hydroxy-3-methylbut-2-enyl diphosphate + 2 reduced [2Fe-2S]-[ferredoxin] + 2 H(+) [RHEA:24488]
